A KEGG organism pathway
Organism: Lagenorhynchus albirostris (white-beaked dolphin) (Eukaryotes > Animals > Mammals > Artiodactyla)
Projected from a reference pathway through KEGG orthologs, so not all of it need apply to this organism.

Reaction sequence 1:
1) Lactosylceramide => GM3. CMP-N-acetylneuraminate + Lactosylceramide <=> CMP + GM3 (R05937, EC 2.4.3.9). Catalysed by lactosylceramide alpha-2,3-sialyltransferase (sialyltransferase 9): ST3GAL5 (132531132).
2) GM3 => GD3. CMP-N-acetylneuraminate + GM3 <=> CMP + GD3 (R05940, EC 2.4.3.8). Catalysed by alpha-N-acetylneuraminate alpha-2,8-sialyltransferase (sialyltransferase 8A): ST8SIA1 (132529077).
3) GD3 => GT3. CMP-N-acetylneuraminate + GD3 <=> CMP + GT3 (R05947, EC 2.4.3.8). Catalysed by alpha-N-acetyl-neuraminate alpha-2,8-sialyltransferase (sialyltransferase 8E): ST8SIA5 (132532152); alpha-N-acetylneuraminate alpha-2,8-sialyltransferase (sialyltransferase 8A): ST8SIA1.

Further reactions:
  Lactosylceramide => GA2. UDP-N-acetyl-D-galactosamine + Lactosylceramide <=> UDP + GA2 (R05938, EC 2.4.1.92). Catalysed by (N-Acetylneuraminyl)-galactosylglucosylceramide N-acetylgalactosaminyltransferase: B4GALNT1 (132529377).
  GA2 => Asialo-GM1. UDP-D-galactose + GA2 <=> UDP + Asialo-GM1 (R05956, EC 2.4.1.62). Catalysed by ganglioside galactosyltransferase: B3GALT4 (132527235).
  Asialo-GM1 => GM1b. CMP-N-acetylneuraminate + Asialo-GM1 <=> CMP + GM1b (R05957, EC 2.4.3.2). Catalysed by beta-galactoside alpha-2,3-sialyltransferase (sialyltransferase 4A): ST3GAL1 (132508421); beta-galactoside alpha-2,3-sialyltransferase (sialyltransferase 4B): ST3GAL2 (132510118).
  GM1b => GD1c. CMP-N-acetylneuraminate + GM1b <=> CMP + GD1c (R05958). Catalysed by alpha-N-acetyl-neuraminate alpha-2,8-sialyltransferase (sialyltransferase 8E): ST8SIA5.
  GM1b => GD1a. CMP-N-acetylneuraminate + GM1b <=> CMP + GD1a (R05959, EC 2.4.3.7). Catalysed by N-acetylgalactosaminide alpha-2,6-sialyltransferase (sialyltransferase 7C): ST6GALNAC3 (132514682); N-acetylgalactosaminide alpha-2,6-sialyltransferase (sialyltransferase 7D): ST6GALNAC4 (132523332); N-acetylgalactosaminide alpha-2,6-sialyltransferase (sialyltransferase 7E): ST6GALNAC5 (132516116); N-acetylgalactosaminide alpha-2,6-sialyltransferase (sialyltransferase 7F): ST6GALNAC6 (132523333).
  GM3 => GM2. UDP-N-acetyl-D-galactosamine + GM3 <=> UDP + GM2 (R05939, EC 2.4.1.92). Catalysed by (N-Acetylneuraminyl)-galactosylglucosylceramide N-acetylgalactosaminyltransferase: B4GALNT1.
  GM2 => GM1. UDP-D-galactose + GM2 <=> UDP + GM1 (R05941, EC 2.4.1.62). Catalysed by ganglioside galactosyltransferase: B3GALT4.
  GM1 => GD1a. CMP-N-acetylneuraminate + GM1 <=> CMP + GD1a (R05942, EC 2.4.3.2). Catalysed by beta-galactoside alpha-2,3-sialyltransferase (sialyltransferase 4A): ST3GAL1; beta-galactoside alpha-2,3-sialyltransferase (sialyltransferase 4B): ST3GAL2.
  GD1a => GT1a. CMP-N-acetylneuraminate + GD1a <=> CMP + GT1a (R05943, EC 2.4.3.-). Catalysed by alpha-N-acetyl-neuraminate alpha-2,8-sialyltransferase (sialyltransferase 8E): ST8SIA5.
  GD1a => GT1aalpha. CMP-N-acetylneuraminate + GD1a <=> CMP + GT1aalpha (R05945). Catalysed by N-acetylgalactosaminide alpha-2,6-sialyltransferase (sialyltransferase 7F): ST6GALNAC6.
  GM1 => GM2. GM1 + H2O <=> GM2 + D-Galactose (R06010, EC 3.2.1.23). Catalysed by beta-galactosidase: GLB1 (132527180).
  GM2 => GM3. GM2 + H2O <=> GM3 + N-Acetyl-D-galactosamine (R06004, EC 3.2.1.52). Catalysed by hexosaminidase: HEXB (132516893), HEXA (132522873).
  GD3 => GD2. UDP-N-acetyl-D-galactosamine + GD3 <=> UDP + GD2 (R05946, EC 2.4.1.92). Catalysed by (N-Acetylneuraminyl)-galactosylglucosylceramide N-acetylgalactosaminyltransferase: B4GALNT1.
  GD2 => GD1b. UDP-D-galactose + GD2 <=> UDP + GD1b (R05948, EC 2.4.1.62). Catalysed by ganglioside galactosyltransferase: B3GALT4.
  GD1b => GT1b. CMP-N-acetylneuraminate + GD1b <=> CMP + GT1b (R05949, EC 2.4.3.2). Catalysed by beta-galactoside alpha-2,3-sialyltransferase (sialyltransferase 4A): ST3GAL1; beta-galactoside alpha-2,3-sialyltransferase (sialyltransferase 4B): ST3GAL2.
  GT1b => GQ1b. CMP-N-acetylneuraminate + GT1b <=> CMP + GQ1b (R05950, EC 2.4.99.-). Catalysed by alpha-N-acetyl-neuraminate alpha-2,8-sialyltransferase (sialyltransferase 8E): ST8SIA5.
  GT1b => GQ1balpha. CMP-N-acetylneuraminate + GT1b <=> CMP + GQ1balpha (R05951). Catalysed by N-acetylgalactosaminide alpha-2,6-sialyltransferase (sialyltransferase 7F): ST6GALNAC6.
  GT3 => GT2. UDP-N-acetyl-D-galactosamine + GT3 <=> UDP + GT2 (R05952, EC 2.4.1.92). Catalysed by (N-Acetylneuraminyl)-galactosylglucosylceramide N-acetylgalactosaminyltransferase: B4GALNT1.
  GT2 => GT1c. UDP-D-galactose + GT2 <=> UDP + GT1c (R05953, EC 2.4.1.62). Catalysed by ganglioside galactosyltransferase: B3GALT4.

Other genes on the map:
  SLC33A1 (132520949): MFS transporter, PAT family, solute carrier family 33 (acetyl-CoA transportor), member 1 [K03372; EC 2.3.1.-]

This pathway is Glycosphingolipid biosynthesis - ganglio series - Lagenorhynchus albirostris (white-beaked dolphin).
KEGG pathway lalb00604
Class: Metabolism > Glycan biosynthesis and metabolism

Modules complete in this genome:
  Glycosphingolipid biosynthesis, ganglio series, LacCer => GT3 (M00069)
